FMN biosynthesis in Cafeteria roenbergensis

Class: Cofactor biosynthesis. Proteins placed by automatic annotation (unreviewed entries).

Other members. Genes: FNF29_03427 (A0A5A8CIL6)
